Ubiquinone biosynthesis in Sitta europaea

Class: Cofactor biosynthesis. Proteins placed by automatic annotation (unreviewed entries).

Member: 4-hydroxybenzoate polyprenyltransferase (EC 2.5.1.39). Genes: Ubiad1 (SITEUR_R07563, A0A7L1VPI9)
  all-trans-decaprenyl diphosphate + 4-hydroxybenzoate = 4-hydroxy-3-(all-trans-decaprenyl)benzoate + diphosphate [RHEA:44564]
  menadiol + (2E,6E,10E)-geranylgeranyl diphosphate = menaquinol-4 + diphosphate [RHEA:74083]
Other members. Genes: Coq8a (SITEUR_R05416, A0A7L1VK08), Coq9 (SITEUR_R00491, A0A7L1VQK4)
